# miR-141-3p/200a-3p (seed AACACUG)

Organism: Rattus norvegicus
Source: TargetScanHuman 8.0
Method: default predictions from seed matches in 3' UTRs; a lower score predicts stronger repression; sites lie in this species' sequence aligned to the human 3' UTR, and genes are matched by the human symbol

Members: rno-miR-141-3p UAACACUGUCUGGUAAAGAUGG; rno-miR-200a-3p UAACACUGUCUGGUAACGAUGU

Cumulative weighted context++ score -0.4 or lower (28):
- Cdk8 (cyclin-dependent kinase 8)
- Dcp2 (decapping mRNA 2)
- Dmwd (DM1 locus, WD repeat containing)
- Dr1 (down-regulator of transcription 1)
- Elavl2 (ELAV like RNA binding protein 2)
- Entrep2 (endosomal transmembrane epsin interactor 2)
- Epn1 (Epsin 1)
- Foxj3 (forkhead box J3)
- Gata6 (GATA binding protein 6)
- KIAA1430
- Klf12 (KLF transcription factor 12)
- Klhdc2 (kelch domain containing 2)
- Lhx1 (LIM homeobox 1)
- Lypla1 (lysophospholipase 1)
- Lysmd3 (LysM domain containing 3)
- Mbnl1 (muscleblind-like splicing regulator 1)
- Mnx1 (motor neuron and pancreas homeobox 1)
- Nme1 (NME/NM23 nucleoside diphosphate kinase 1)
- Peg3 (paternally expressed 3)
- Plag1 (PLAG1 zinc finger)
- Rnf11 (ring finger protein 11)
- SCD5
- Slc6a9 (solute carrier family 6 member 9)
- Sobp (sine oculis binding protein homolog)
- Tmem135 (transmembrane protein 135)
- Tmem170b (transmembrane protein 170B)
- Yaf2 (YY1 associated factor 2)
- Zeb1 (zinc finger E-box binding homeobox 1)

Score from -0.4 to -0.2 (196):
Dolpp1, Bri3bp, Ttbk2, Erc2, C1orf21, Adpgk, Zcchc3, Ythdf2, Ddx5, Ube3a, Stimate, Gsg1, Pitx2, Myt1l, Tnks2, Arhgap24, C16orf87, Shmt2, Atp6v1a, Dusp7, Grb2, Tfrc, Ndfip2, Ampd2, Ankfy1,
Kpna4, Siah1, PALM2-AKAP2, Gpr12, Spryd3, Vsig8, Kif3a, Brms1l, Cdc14a, Npas3, Atf5, Ypel5, Hnrnpf, Dcx, Brd3, Mid1, Samd8, Peli1, Nrxn1, Sirt1, Stxbp5, Ywhag, Tshz3, Foxj1, Pcdh8,
Bcl2l13, E2f3, Ppp1r15b, Srek1, Myrip, Irs2, Tmed9, Rarb, Stxbp1, Acot7, Zfp423, 9330159F19Rikl, Reep3, Zfr, Syt4, Khdrbs3, Abl2, Slc30a7, Bcl2l11, Slc6a5, Apbb2, Urgcp, Septin11, Pdxp, Slc39a9,
Rbm7, Ppp2r2a, Naa60, Palm2akap2, Zmpste24, Ldlrad4, Hmgcs1, Sfpq, Stag1, Gpr6, Mybl1, Chp1, Dlc1, Msantd4, Rph3al, Has2, Pgrmc2, Foxa1, Lonrf2, Paqr9, Nr2c2, Cdv3, Sox17, Phyhipl, Txnip,
Klf3, Zcchc24, Crebrf, Atxn7l1, Olig3, C1h6orf120, Khdrbs2, Ccne2, Rap2c, Fam8a1, Ptprg, Lpin2, Pten, Slc16a7, Echdc1, Zfand5, Sdf2, Bhlhe40, Calcr, Trhde, Hoxc13, Slc35d1, Ppt2, Septin8, ZNF281,
Mbnl3, Fnip2, Taf12, Mbd5, Rheb, Tcf12, Zdhhc7, Tp53inp1, Marchf7, Atxn7, Slc17a6, Spag9, Hcn1, St3gal3, Cbl, Edem1, Cdc42ep3, Dstyk, Mpped2, Nipal3, Mob3b, Cadm2, Klhdc10, Pou3f3, Myh10,
Ankrd44, P2ry1, Cfap44, Evi5l, Serpinh1, Prkacb, Map2k4, Ctnnd2, Stx2, Clasp2, Adrb1, Tnrc6b, Epha7, Tcerg1, Rgs17, Fbxl2, H2az1, Plcl1, St3gal5, Gpc2, Map7d1, Yy1, Lratd2, Rab30, Crlf3,
Slk, Sdc2, Itsn1, Arhgap23, Mal2, Tada1, Stat5a, Septin7, Cxadr, Slc30a1, Rnf145, Rab38, LUZP6, Plcxd3, Zbtb34, Slc23a2, Tgfb2, B3gnt2, Sema6a, Myadm, Slc25a3

Score weaker than -0.2, or not scored (430):
Lgalsl, Mcoln3, Atxn1, Ppp4r2, Ppp2ca, Khdrbs1, Tcf4, Klf6, Qki, Rhpn2, Tanc2, Lrrc8a, Rnft1, Itpripl2, Sp4, Dnajc13, Ccdc85c, Cdk17, Ide, Tet3, Cnot2, Onecut1, Snrk, Bap1, Zfp618,
Foxa2, Ptprd, C20orf194, Ralgps2, Zfp516, Appbp2, Fbrs, Proser2, Bcl9l, Frmd6, Tial1, Ttyh2, Gpr137c, SF3B14, Mbtd1, Hmg20a, ZNF804B, Bahd1, Rybp, Epha2, Mindy3, Cacna1e, Asxl3, Dlg3, Xkr7,
Csf3, Foxp2, Olfm1, Igf2, Kif21b, Iqsec1, Tns1, Fus, Chd2, Cdon, Nr6a1, Hoxa11, Hoxb5, Hdac4, Pou4f1, Osbpl1a, Kcnj15, Rbms1, Synpo2, Ncoa2, Prkce, Tnpo1, Rffl, Bbx, Grin2d,
Psmd11, Csnk1a1, Med20, Trappc8, Kdm2b, Mta3, Saxo6, Sox11, Calu, Fam168b, Mttp, Canx, Tbc1d15, Dmxl1, Peak1, Gmps, Hipk3, Hnrnpab, Tom1l2, Gigyf1, Sft2d2, Plagl2, Rbm33, Tns3, Jmjd1c,
Pdcd4, Syt6, Dek, Anp32e, Nxph1, Tnik, Bloc1s5, Foxp1, Hecw1, Map2k7, Tcf21, Slain2, Src, Trim36, Fndc3b, Spry4, Rev3l, Six1, Nckap5, Dusp3, Prickle1, Scaf8, Snap91, S100pbp, Igf2bp2,
Ythdc1, Supt6h, Bcl11b, Cpd, Phb2, Elf2, Msh6, Gdf6, Ank2, Tlcd4, Msl1, Atp2a2, Rhobtb1, Cul3, Slc14a1, Kmt2c, Nfasc, Myo9a, Sipa1l2, Ptch1, Kmt2a, Csnk1g1, Lsamp, Prelid3b, Npnt,
Brd4, Syncrip, Scrn1, Kcnj2, Abi2, Aco1, Katnal1, Dock4, Pgrmc1, Arl5b, Nrp2, Wapl, Plxnc1, Strn, Shroom4, Zbtb21, Mtf2, Arfgef2, Pdhb, Zfp629, C14orf37, Zfp609, Pdzd2, Gjc1, Prkd1,
Donson, Tent5c, Celf6, Cpeb3, Fkbp5, Marchf1, Pbx1, Akirin1, Cyp26b1, Rnf170, Lpp, Evx2, Ccdc80, Pds5b, Rcor3, Slc1a1, Sim2, Csnk1g3, Cnot6, Pex5, Ranbp9, Cdc42, Gpr137b, Matr3, Psen1,
Agfg2, Camsap2, Mideas, Peli2, Esrrg, Sik1, Atp6v1c2, Slc20a1, Nptx1, Wdr26, Tiam1, Fam168a, Mapk1, Cacna2d1, Bmal1, Vps13b, Nufip2, Jag1, Cd47, Zbtb20, Kctd20, Clcn5, Fsd1l, Vwc2l, C11orf30,
Slit3, Mnat1, Meis2, Tgfbr1, Mdga1, Fbxl19, Bend3, Nrp1, Cpeb4, Tmem70, ZNF207, C16orf70, Glcci1, Cdc25a, Fat3, Camsap1, Rad23b, Ppp3r1, Stk35, Hycc2, Rapgef2, Atad2b, Msantd2, Greb1l, Luc7l3,
C18orf25, Pitpnb, Mtpn, KIAA1211, Scel, Irf2bpl, Pxk, Ywhaz, Phf21a, Igdcc4, Cbx5, Srcap, Zbtb18, Rtn4rl1, Cep43, Txlng, Wipf1, Parm1, Sppl2a, Csnk2a1, Nipbl, Asxl1, Med13l, Dcun1d3, Hnrnpr,
Mib1, Maco1, Bach2, Zeb2, Fhip2a, Dzip1, Arid5b, Acvr2a, KIAA1549L, Faxc, Cul4b, Cdc42bpb, Nr3c1, Osbpl6, Frmd4a, Rtl9, Npc1, Ptp4a1, Usp9y, RAD51L3-RFFL, Kcnn3, Leng8, Sox5, Mmp16, Kif1b,
Zbtb46, HIAT1, Prelid2, Klhl18, Ppm1e, Mapk6, Gpm6b, Egr2, Exoc5, Hic2, Kat6b, Stat5b, Sgsm3, Arih2, Pcf11, Socs7, Cdk13, Thoc2, Rgs7bp, Dusp1, Dhx40, Kpna3, Ncam1, Cnp, Wdfy3,
Hmgb1, Celf1, Tm9sf4, Yes1, Runx1, Snx18, Rora, Osbpl11, Eif5, Atp1b1, Cep170, Map3k2, Kif1c, Cfl2, Hspa13, Mthfd1, G3bp2, Tfap2a, SETD9, Tenm3, Rpgr, Nrcam, Ttpal, C9orf84, Vps26b,
Treh, Plxna4, Srm, Fbrsl1, Wwtr1, Capzb, Maml2, Ttr, Spock2, Dip2b, Epha5, Pcgf3, Tmem168, Aff1, Nfia, Sec11a, C3orf14, Vcan, Astn1, Megf9, C1orf35, Numbl, Magi2, Pfkm, Rnf44,
Ogt, Tsc1, Dapk1, Lmbr1, Zfp644, Hlf, Etnk1, C4orf29, Mapre2, Atp6v1b2, Snx27, Thrb, Gphn, Adipor2, Smarce1, Golph3l, Kcnc2, Cbx1, SOGA3, Nexmif, Pom121, Xiap, Bace1, Pappa, Drd2,
Prdm10, Elmod1, Qser1, Cntn1, Arhgef18, Fat2, Foxn2, Foxn3, Nudcd1, Mtss1, Marchf6, Sord, Grin3a, Ikzf2, Gpr174, Hipk1, Sestd1, Son, Rdx, Bend4, Dyrk2, Rasa2, Rims1, Usp9x, Elk3,
Cdk6, Lhx6, Ube2z, Zbtb16, Lifr
